Pentose and glucuronate interconversions in Parabacteroides distasonis ERR2221129
Subsystem of AGORA2 Parabacteroides distasonis ERR2221129, a genome-scale metabolic model of Parabacteroides distasonis ERR2221129, version 2.01. It holds 8 reactions and 7 genes.
Reactions are grouped by the subsystem they have in other AGORA2 strains.

1. arabinose-5-phosphate isomerase (A5PISO), EC 5.3.1.13
   D-ribulose 5-phosphate(2-) <=> D-Arabinose 5-phosphate  (cytoplasm)
   Genes: ERR2221129.contigs.RAST.CDS.1950

2. glucuronate isomerase (D-glucuronate) (GUI1), EC 5.3.1.12
   D-glucuronate <=> D-Fructuronate  (cytoplasm)
   Genes: ERR2221129.contigs.RAST.CDS.4198

3. Mannonate oxidoreductase (MANAO), EC 1.1.1.57
   D-Mannonate + NAD+ <=> D-Fructuronate + H+ + NADH  (cytoplasm)
   Genes: ERR2221129.contigs.RAST.CDS.413

4. glucuronate isomerase (D-galacturonate) (GUI2), EC 5.3.1.12
   D-Galacturonate <=> D-Tagaturonate  (cytoplasm)
   Genes: ERR2221129.contigs.RAST.CDS.4198

5. D-mannonate hydrolyase (MNNH), EC 4.2.1.8
   D-Mannonate => 2-Dehydro-3-deoxy-D-gluconate + H2O  (cytoplasm)
   Genes: ERR2221129.contigs.RAST.CDS.412

6. 2-dehydro-3-deoxygluconokinase (DDGLK), EC 2.7.1.178, 2.7.1.45
   2-Dehydro-3-deoxy-D-gluconate + ATP => 2-Dehydro-3-deoxy-D-gluconate 6-phosphate + ADP + H+  (cytoplasm)
   Genes: ERR2221129.contigs.RAST.CDS.4196

7. Rhamnulokinase (RMK2), EC 2.7.1.5
   ATP + L-xylulose <=> ADP + H+ + L-Xylulose 1-phosphate  (cytoplasm)
   Genes: ERR2221129.contigs.RAST.CDS.3804

8. xylose isomerase (XYLI1), EC 5.3.1.5
   aldehydo-D-xylose <=> D-xylulose  (cytoplasm)
   Genes: ERR2221129.contigs.RAST.CDS.2681

Genes: ERR2221129.contigs.RAST.CDS.1950, ERR2221129.contigs.RAST.CDS.4196, ERR2221129.contigs.RAST.CDS.4198, ERR2221129.contigs.RAST.CDS.413, ERR2221129.contigs.RAST.CDS.412, ERR2221129.contigs.RAST.CDS.3804, ERR2221129.contigs.RAST.CDS.2681